Fatty acid biosynthesis (odd-chain) in Homo sapiens
Subsystem of HepG2 (ecModels, cell_lines), a genome-scale metabolic model of Homo sapiens. It holds 29 reactions and 1 gene.

reaction | equation | compartment | EC | gene rule | PMID
HMR_2227 | [ACP] + propanoyl-CoA → CoA + propanoyl-[ACP] | cytosol | 2.3.1.85 | FASN | -
HMR_2228 | malonyl-[ACP] + propanoyl-[ACP] → [ACP] + 3-oxopentanoyl-[ACP] + CO2 | cytosol | 2.3.1.85 | FASN | -
HMR_2229 | 3-oxopentanoyl-[ACP] + H+ + NADPH → 3-hydroxypentanoyl-[ACP] + NADP+ | cytosol | 2.3.1.85 | FASN | -
HMR_2230 | 3-hydroxypentanoyl-[ACP] → (2E)-pentenoyl-[ACP] + H2O | cytosol | 2.3.1.85 | FASN | -
HMR_2231 | (2E)-pentenoyl-[ACP] + H+ + NADPH → NADP+ + pentanoyl-[ACP] | cytosol | 2.3.1.85 | FASN | -
HMR_2232 | malonyl-[ACP] + pentanoyl-[ACP] → [ACP] + 3-oxoheptanoyl-[ACP] + CO2 | cytosol | 2.3.1.85 | FASN | -
HMR_2233 | 3-oxoheptanoyl-[ACP] + H+ + NADPH → 3-hydroxyheptanoyl-[ACP] + NADP+ | cytosol | 2.3.1.85 | FASN | -
HMR_2234 | 3-hydroxyheptanoyl-[ACP] → (2E)-heptenoyl-[ACP] + H2O | cytosol | 2.3.1.85 | FASN | -
HMR_2235 | (2E)-heptenoyl-[ACP] + H+ + NADPH → heptanoyl-[ACP] + NADP+ | cytosol | 2.3.1.85 | FASN | -
HMR_2236 | heptanoyl-[ACP] + malonyl-[ACP] → [ACP] + 3-oxononanoyl-[ACP] + CO2 | cytosol | 2.3.1.85 | FASN | -
HMR_2237 | 3-oxononanoyl-[ACP] + H+ + NADPH → 3-hydroxynonanoyl-[ACP] + NADP+ | cytosol | 2.3.1.85 | FASN | -
HMR_2238 | 3-hydroxynonanoyl-[ACP] → (2E)-nonenoyl-[ACP] + H2O | cytosol | 2.3.1.85 | FASN | -
HMR_2239 | (2E)-nonenoyl-[ACP] + H+ + NADPH → NADP+ + nonanoyl-[ACP] | cytosol | 2.3.1.85 | FASN | -
HMR_2240 | malonyl-[ACP] + nonanoyl-[ACP] → [ACP] + 3-oxoundecanoyl-[ACP] + CO2 | cytosol | 2.3.1.85 | FASN | -
HMR_2241 | 3-oxoundecanoyl-[ACP] + H+ + NADPH → 3-hydroxyundecanoyl-[ACP] + NADP+ | cytosol | 2.3.1.85 | FASN | -
HMR_2242 | 3-hydroxyundecanoyl-[ACP] → (2E)-undecenoyl-[ACP] + H2O | cytosol | 2.3.1.85 | FASN | -
HMR_2243 | (2E)-undecenoyl-[ACP] + H+ + NADPH → NADP+ + undecanoyl-[ACP] | cytosol | 2.3.1.85 | FASN | -
HMR_2244 | malonyl-[ACP] + undecanoyl-[ACP] → [ACP] + 3-oxotridecanoyl-[ACP] + CO2 | cytosol | 2.3.1.85 | FASN | -
HMR_2245 | 3-oxotridecanoyl-[ACP] + H+ + NADPH → 3-hydroxytridecanoyl-[ACP] + NADP+ | cytosol | 2.3.1.85 | FASN | -
HMR_2246 | 3-hydroxytridecanoyl-[ACP] → (2E)-tridecenoyl-[ACP] + H2O | cytosol | 2.3.1.85 | FASN | -
HMR_2247 | (2E)-tridecenoyl-[ACP] + H+ + NADPH → NADP+ + tridecanoyl-[ACP] | cytosol | 2.3.1.85 | FASN | -
HMR_2249 | malonyl-[ACP] + tridecanoyl-[ACP] → [ACP] + 3-oxopentadecanoyl-[ACP] + CO2 | cytosol | 2.3.1.85 | FASN | -
HMR_2250 | 3-oxopentadecanoyl-[ACP] + H+ + NADPH → 3-hydroxypentadecanoyl-[ACP] + NADP+ | cytosol | 2.3.1.85 | FASN | -
HMR_2251 | 3-hydroxypentadecanoyl-[ACP] → (2E)-pentadecenoyl-[ACP] + H2O | cytosol | 2.3.1.85 | FASN | -
HMR_2252 | (2E)-pentadecenoyl-[ACP] + H+ + NADPH → NADP+ + pentadecanoyl-[ACP] | cytosol | 2.3.1.85 | FASN | -
HMR_2254 | malonyl-[ACP] + pentadecanoyl-[ACP] → [ACP] + 3-oxoheptadecanoyl-[ACP] + CO2 | cytosol | 2.3.1.85 | FASN | -
HMR_2255 | 3-oxoheptadecanoyl-[ACP] + H+ + NADPH → 3-hydroxyheptadecanoyl-[ACP] + NADP+ | cytosol | 2.3.1.85 | FASN | -
HMR_2256 | 3-hydroxyheptadecanoyl-[ACP] → (2E)-heptadecenoyl-[ACP] + H2O | cytosol | 2.3.1.85 | FASN | -
HMR_2257 | (2E)-heptadecenoyl-[ACP] + H+ + NADPH → heptadecanoyl-[ACP] + NADP+ | cytosol | 2.3.1.85 | FASN | -